UDP-alpha-D-glucuronate biosynthesis in Streptomyces genisteinicus

Class: Nucleotide-sugar biosynthesis. Proteins placed by automatic annotation (unreviewed entries).

Sub-pathway: UDP-alpha-D-glucuronate from UDP-alpha-D-glucose
Step 1 of 1: UDP-glucose 6-dehydrogenase (EC 1.1.1.22). Genes: IAG43_12310 (A0A7H0HSX2)
  UDP-alpha-D-glucose + 2 NAD(+) + H2O = UDP-alpha-D-glucuronate + 2 NADH + 3 H(+) [RHEA:23596]
